A KEGG organism pathway
Organism: Arenibacter algicola (Prokaryotes > Bacteria > Bacteroidota > Arenibacter)
Genes are placed on KEGG's reference pathway by orthology. The organism may not use every step.

## Genes
AREALGSMS7_00583: chaperone protein HtpG [K04079]
AREALGSMS7_04961: chaperone protein HtpG [K04079]
AREALGSMS7_03336: spore protein SP21 [K13993]
AREALGSMS7_03545: spore protein SP21 [K13993]

The pathway described above: Protein processing in endoplasmic reticulum - Arenibacter algicola
KEGG pathway aalg04141
Class: Genetic Information Processing > Folding, sorting and degradation
